# Carbapenem biosynthesis - Tritonibacter scottomollicae
KEGG pathway tsco00332
Organism: Tritonibacter scottomollicae (Prokaryotes > Bacteria > Alphaproteobacteria > Tritonibacter)
Genes are placed on KEGG's reference pathway by orthology. The organism may not use every step.
Class: Metabolism > Biosynthesis of other secondary metabolites

Reactions:
* L-Glutamate => L-Glutamyl 5-phosphate. ATP + L-Glutamate <=> ADP + L-Glutamyl 5-phosphate (R00239, EC 2.7.2.11). Catalysed by glutamate 5-kinase: proB (R1T40_05900).
* L-Glutamyl 5-phosphate => L-Glutamate 5-semialdehyde. L-Glutamate 5-semialdehyde + Orthophosphate + NADP+ <=> L-Glutamyl 5-phosphate + NADPH + H+ (R03313, EC 1.2.1.41). Catalysed by glutamate-5-semialdehyde dehydrogenase: R1T40_05895.
